Sphingolipid metabolism - Serratia ficaria
KEGG pathway sfj00600
Organism: Serratia ficaria (Prokaryotes > Bacteria > Enterobacteria > Serratia)
Projected from a reference pathway through KEGG orthologs, so not all of it need apply to this organism.
Class: Metabolism > Lipid metabolism

## Reactions
* Digalactosylceramide => Galactosylceramide. Digalactosylceramide + H2O <=> Galactosylceramide + D-Galactose (R04019, EC 3.2.1.22). Catalysed by alpha-galactosidase: melA (SAMEA4384070_3148); alpha-galactosidase: agaA (SAMEA4384070_4176).
* Lactosylceramide => Glucosylceramide. Lactosylceramide + H2O <=> Glucosylceramide + D-Galactose (R03355, EC 3.2.1.23). Catalysed by beta-galactosidase: lacZ (SAMEA4384070_3267).
* Gangliotriaosylceramide-II3 sulfate => Lactosylceramide sulfate. Gangliotriaosylceramide-II3 sulfate + H2O <=> Lactosylceramide sulfate + N-Acetyl-D-galactosamine (R12963, EC 3.2.1.52). Catalysed by hexosaminidase: exo_I (SAMEA4384070_0559), chb (SAMEA4384070_1287).
* Globoside => alpha-D-Galactosyl-(1->4)-beta-D-galactosyl-(1->4)-beta-D-glucosyl-(1<->1)-ceramide. alpha-D-Galactosyl-(1->4)-beta-D-galactosyl-(1->4)-beta-D-glucosyl-(1<->1)-ceramide + N-Acetyl-D-galactosamine <=> Globoside + H2O (R04184, EC 3.2.1.52). Catalysed by hexosaminidase: exo_I, chb.
* alpha-D-Galactosyl-(1->4)-beta-D-galactosyl-(1->4)-beta-D-glucosyl-(1<->1)-ceramide => Lactosylceramide. alpha-D-Galactosyl-(1->4)-beta-D-galactosyl-(1->4)-beta-D-glucosyl-(1<->1)-ceramide + H2O <=> D-Galactose + Lactosylceramide (R03618, EC 3.2.1.22). Catalysed by alpha-galactosidase: melA; alpha-galactosidase: agaA.
* N-Acetyl-D-galactosaminyl-(N-acetylneuraminyl)-D-galactosyl-D-glucosylceramide => GM3. N-Acetyl-D-galactosaminyl-(N-acetylneuraminyl)-D-galactosyl-D-glucosylceramide + H2O <=> GM3 + N-Acetyl-D-galactosamine (R04586, EC 3.2.1.52). Catalysed by hexosaminidase: exo_I, chb.
* GA2 => Lactosylceramide. GA2 + H2O <=> Lactosylceramide + N-Acetyl-D-galactosamine (R03492, EC 3.2.1.52). Catalysed by hexosaminidase: exo_I, chb.
